AGORA2 Proteus vulgaris FDAARGOS 556: Galactose metabolism
Organism: Proteus vulgaris FDAARGOS 556
6 reactions and 7 genes.
Reactions are grouped by the subsystem they have in other AGORA2 strains.

- ATP + D-Galactose → ADP + D-galactopyranose 1-phosphate + H+ in the cytoplasm. Galactokinase (EC 2.7.1.6), encoded by Proteus_vulgaris_FDAARGOS_556__.RAST.CDS.2426. MetaNetX MNXR32659.
- D-galactopyranose 1-phosphate + H+ + UTP ⇌ Diphosphate + UDP-D-galactose(2-) in the cytoplasm. Galactose-1-Phosphate Uridylyltransferase (EC 2.7.7.10, 2.7.7.64), encoded by Proteus_vulgaris_FDAARGOS_556__.RAST.CDS.2427. Rhea 14212; KEGG R00502; MetaNetX MNXR100014.
- UDPglucose ⇌ UDP-D-galactose(2-) in the cytoplasm. UDPglucose 4-Epimerase (EC 5.1.3.2), encoded by Proteus_vulgaris_FDAARGOS_556__.RAST.CDS.3515 or Proteus_vulgaris_FDAARGOS_556__.RAST.CDS.2428. KEGG R00291; MetaNetX MNXR105057.
- D-galactopyranose 1-phosphate + UDPglucose ⇌ D-Glucose 1-phosphate + UDP-D-galactose(2-) in the cytoplasm. UDPglucose-Hexose-1-Phosphate Uridylyltransferase (EC 2.7.7.12), no gene assigned. KEGG R00955; MetaNetX MNXR105090.
- D-Glucose 1-phosphate + H+ + UTP ⇌ Diphosphate + UDPglucose in the cytoplasm. UTP-Glucose-1-Phosphate Uridylyltransferase (EC 2.7.7.9), encoded by Proteus_vulgaris_FDAARGOS_556__.RAST.CDS.1647 or Proteus_vulgaris_FDAARGOS_556__.RAST.CDS.3432. MetaNetX MNXR69105.
- D-Tagatose 1,6-biphosphate ⇌ Dihydroxyacetone phosphate + Glyceraldehyde 3-phosphate in the cytoplasm. Tagatose-bisphosphate aldolase (EC 4.1.2.40), encoded by Proteus_vulgaris_FDAARGOS_556__.RAST.CDS.2576. MetaNetX MNXR51075.

Genes: Proteus_vulgaris_FDAARGOS_556__.RAST.CDS.2426, Proteus_vulgaris_FDAARGOS_556__.RAST.CDS.2427, Proteus_vulgaris_FDAARGOS_556__.RAST.CDS.1647, Proteus_vulgaris_FDAARGOS_556__.RAST.CDS.3432, Proteus_vulgaris_FDAARGOS_556__.RAST.CDS.2576, Proteus_vulgaris_FDAARGOS_556__.RAST.CDS.3515, Proteus_vulgaris_FDAARGOS_556__.RAST.CDS.2428